# Secondary metabolism > phenolics > flavonoid biosynthesis > flavonol glycosides

Organism: Panicum hallii
Source: MapMan bin assignment (PLAZA 5.0)

Secondary metabolism > phenolics > flavonoid biosynthesis > flavonol glycosides > flavonol-3-O-rhamnosyltransferase (2):
Pahal.4G296700, Pahal.7G130200

Secondary metabolism > phenolics > flavonoid biosynthesis > flavonol glycosides > flavonol-3-O-glycoside rhamnosyltransferase (3):
- Pahal.7G317200
- Pahal.6G244700
- Pahal.7G317100

Identifier: 9.2.2.7
Parent bin: Secondary metabolism > phenolics > flavonoid biosynthesis
Child terms with annotated genes: Secondary metabolism > phenolics > flavonoid biosynthesis > flavonol glycosides > flavonol-3-O-rhamnosyltransferase (2); Secondary metabolism > phenolics > flavonoid biosynthesis > flavonol glycosides > flavonol-3-O-glycoside rhamnosyltransferase (3)
